A KEGG organism pathway
Organism: Temnothorax longispinosus (Eukaryotes > Animals > Insects > Hymenoptera)
The steps and any description are KEGG's general ones. This genome's genes are matched to them by orthology.
Only part of this genome's gene assignments is listed here.

Reaction sequence 1
1. Choline => Choline phosphate. ATP + Choline <=> ADP + Choline phosphate (R01021, EC 2.7.1.32). Catalysed by choline/ethanolamine kinase: 139812216.
2. Choline phosphate => CDP-choline. CTP + Choline phosphate <=> Diphosphate + CDP-choline (R01890, EC 2.7.7.15). Catalysed by choline-phosphate cytidylyltransferase: 139819315.
3. CDP-choline => Phosphatidylcholine. CDP-choline + 1,2-Diacyl-sn-glycerol <=> CMP + Phosphatidylcholine (R01321, EC 2.7.8.2). Catalysed by choline/ethanolamine phosphotransferase: Bbc (139807857).

Reaction sequence 2
1. Ethanolamine => Ethanolamine phosphate. ATP + Ethanolamine <=> ADP + Ethanolamine phosphate (R01468, EC 2.7.1.82). Catalysed by ethanolamine kinase: Eas (139823457); choline/ethanolamine kinase: 139812216.
2. Ethanolamine phosphate => CDP-ethanolamine. CTP + Ethanolamine phosphate <=> Diphosphate + CDP-ethanolamine (R02038, EC 2.7.7.14). Catalysed by ethanolamine-phosphate cytidylyltransferase: Pect (139814668).
3. CDP-ethanolamine => Phosphatidylethanolamine. CDP-ethanolamine + 1,2-Diacyl-sn-glycerol <=> CMP + Phosphatidylethanolamine (R02057, EC 2.7.8.1). Catalysed by ethanolaminephosphotransferase: 139819339; choline/ethanolamine phosphotransferase: Bbc.

Reaction sequence 3 (genes listed for only part of it)
1. Phosphatidate => CDP-diacylglycerol. CTP + Phosphatidate <=> Diphosphate + CDP-diacylglycerol (R01799, EC 2.7.7.41). Catalysed by phosphatidate cytidylyltransferase: Cds (139819702).
2. CDP-diacylglycerol => Phosphatidylserine. Reaction R01800.
3. Phosphatidylserine => Phosphatidylethanolamine. Phosphatidylserine <=> Phosphatidylethanolamine + CO2 (R02055, EC 4.1.1.65). Catalysed by phosphatidylserine decarboxylase: Pisd (139811113).

Further reactions
- Choline => Acetylcholine. Acetyl-CoA + Choline <=> CoA + Acetylcholine (R01023, EC 2.3.1.6). Catalysed by choline O-acetyltransferase: Vacht (139814887).
- Phosphatidylcholine => Phosphatidate. Phosphatidylcholine + H2O <=> Phosphatidate + Choline (R01310, EC 3.1.4.4). Catalysed by phospholipase D1/2: Pld (139809722); phospholipase D3/4: 139807992.
- Phosphatidate => 1,2-Diacyl-sn-glycerol. Phosphatidate + H2O <=> 1,2-Diacyl-sn-glycerol + Orthophosphate (R02239, EC 3.1.3.4). Catalysed by phospholipid phosphatase: 139810662, Wun (139822835); phosphatidate phosphatase LPIN: Lpin (139821125); diacylglycerol diphosphate phosphatase / phosphatidate phosphatase: 139808257.
- 1,2-Diacyl-sn-glycerol => Phosphatidate. ATP + 1,2-Diacyl-sn-glycerol <=> ADP + Phosphatidate (R02240, EC 2.7.1.107). Catalysed by diacylglycerol kinase (ATP): Dgk (139808715), 139810791, 139816508, Dgkepsilon (139822916), Rdga (139825294).
- Phosphatidylcholine => 1-Acyl-sn-glycero-3-phosphocholine. Phosphatidylcholine + H2O <=> 1-Acyl-sn-glycero-3-phosphocholine + Fatty acid (R01315, EC 3.1.1.4). Catalysed by secretory phospholipase A2: 139820754; phospholipase B1, membrane-associated: 139815288; calcium-independent phospholipase A2: Ipla2-via (139823105).
- 1-Acyl-sn-glycero-3-phosphocholine => Phosphatidylcholine. Acyl-CoA + 1-Acyl-sn-glycero-3-phosphocholine <=> CoA + Phosphatidylcholine (R01318, EC 2.3.1.23). Catalysed by lysophosphatidylcholine acyltransferase / lyso-PAF acetyltransferase: Lpcat (139819084); lysophospholipid acyltransferase 5: Nes (139811843).
- 1-Acyl-sn-glycero-3-phosphocholine => sn-Glycero-3-phosphocholine. 1-Acyl-sn-glycero-3-phosphocholine + H2O <=> sn-Glycero-3-phosphocholine + Fatty acid (R02746, EC 3.1.1.5). Catalysed by lysophospholipase III: 139809019; phospholipase B1, membrane-associated: 139815288; lysophospholipid hydrolase: Sws (139808532).
- sn-Glycero-3-phosphocholine => sn-Glycerol 3-phosphate + Choline. sn-Glycero-3-phosphocholine + H2O <=> Choline + sn-Glycerol 3-phosphate (R01030, EC 3.1.4.2). Catalysed by glycerophosphocholine phosphodiesterase GPCPD1: 139810677.
- sn-Glycerol 3-phosphate <=> Glycerone phosphate. sn-Glycerol 3-phosphate + NAD+ <=> Glycerone phosphate + NADH + H+ (R00842, EC 1.1.1.8). Catalysed by glycerol-3-phosphate dehydrogenase (NAD+): Gpdh1 (139821533), 139821535.
- Glycerone phosphate => Acylglycerone phosphate. Acyl-CoA + Glycerone phosphate <=> CoA + Acylglycerone phosphate (R01013, EC 2.3.1.42). Catalysed by glyceronephosphate O-acyltransferase: Dhap-at (139812369).
- 1-Acyl-sn-glycerol 3-phosphate => Phosphatidate. Phosphatidate + CoA <=> 1-Acyl-sn-glycerol 3-phosphate + Acyl-CoA (R02241, EC 2.3.1.51). Catalysed by lysophosphatidate acyltransferase: Agpat1 (139825135); lysocardiolipin and lysophospholipid acyltransferase: 139814795; lysophospholipid acyltransferase 1/2: Oys (139825251); lysophosphatidic acid acyltransferase / lysophosphatidylinositol acyltransferase: 139821732.
- sn-Glycerol 3-phosphate <=> Glycerone phosphate. sn-Glycerol 3-phosphate + FAD <=> Glycerone phosphate + FADH2 (R00848, EC 1.1.5.3). Catalysed by glycerol-3-phosphate dehydrogenase: Gpo1 (139818916).
- sn-Glycerol 3-phosphate => 1-Acyl-sn-glycerol 3-phosphate. sn-Glycerol 3-phosphate + Acyl-CoA <=> 1-Acyl-sn-glycerol 3-phosphate + CoA (R00851, EC 2.3.1.15). Catalysed by glycerol-3-phosphate O-acyltransferase 1/2: Mino (139807937).
- Phosphatidylcholine => Phosphatidylserine. Phosphatidylcholine + L-Serine <=> Phosphatidylserine + Choline (R07377). Catalysed by phosphatidylserine synthase 1: L(3)77cdf (139821778).
- 2-Acyl-sn-glycero-3-phosphocholine => sn-Glycero-3-phosphocholine. 2-Acyl-sn-glycero-3-phosphocholine + H2O <=> sn-Glycero-3-phosphocholine + Fatty acid (R02747, EC 3.1.1.5). Catalysed by lysophospholipase II: Apt1 (139822029); phospholipase B1, membrane-associated: 139815288; lysophospholipid hydrolase: Sws.
- Phosphatidylethanolamine => Phosphatidate. Phosphatidylethanolamine + H2O <=> Ethanolamine + Phosphatidate (R02051, EC 3.1.4.4). Catalysed by phospholipase D1/2: Pld; phospholipase D3/4: 139807992.
- Phosphatidylethanolamine => Ethanolamine phosphate + 1,2-Diacyl-sn-glycerol. Phosphatidylethanolamine + H2O <=> 1,2-Diacyl-sn-glycerol + Ethanolamine phosphate (R02052, EC 3.1.4.62). Catalysed by sphingomyelin synthase / ceramide phosphoethanolamine synthase / phosphatidylethanolamine phospholipase C: 139824506; ceramide phosphoethanolamine synthase / phosphatidylethanolamine phospholipase C: Smsr (139823443).
- Ethanolamine phosphate => Acetaldehyde. Ethanolamine phosphate + H2O <=> Acetaldehyde + Ammonia + Orthophosphate (R00748, EC 4.2.3.2). Catalysed by ethanolamine-phosphate phospho-lyase: 139820487.
- Phosphatidylethanolamine => 1-Acyl-sn-glycero-3-phosphoethanolamine. Phosphatidylethanolamine + H2O <=> 1-Acyl-sn-glycero-3-phosphoethanolamine + Fatty acid (R02053, EC 3.1.1.4). Catalysed by secretory phospholipase A2: 139820754; phospholipase B1, membrane-associated: 139815288; calcium-independent phospholipase A2: Ipla2-via.
- 1-Acyl-sn-glycero-3-phosphoethanolamine => sn-Glycero-3-phosphoethanolamine. 1-Acyl-sn-glycero-3-phosphoethanolamine + H2O <=> Fatty acid + sn-Glycero-3-phosphoethanolamine (R03416, EC 3.1.1.5). Catalysed by phospholipase B1, membrane-associated: 139815288; lysophospholipid hydrolase: Sws.
- sn-Glycero-3-phosphoethanolamine => Ethanolamine + sn-Glycerol 3-phosphate. sn-Glycero-3-phosphoethanolamine + H2O <=> Ethanolamine + sn-Glycerol 3-phosphate (R01470, EC 3.1.4.2). Catalysed by glycerophosphocholine phosphodiesterase GPCPD1: 139810677.
- 1-Acyl-sn-glycero-3-phosphoethanolamine => Phosphatidylethanolamine. Phosphatidylethanolamine + CoA <=> 1-Acyl-sn-glycero-3-phosphoethanolamine + Acyl-CoA (R04480, EC 2.3.1.23). Catalysed by lysophospholipid acyltransferase 5: Nes; lysophospholipid acyltransferase 1/2: Oys.
- 2-Acyl-sn-glycero-3-phosphoethanolamine => sn-Glycero-3-phosphoethanolamine. 2-Acyl-sn-glycero-3-phosphoethanolamine + H2O <=> Fatty acid + sn-Glycero-3-phosphoethanolamine (R03417, EC 3.1.1.5). Catalysed by lysophospholipase II: Apt1; phospholipase B1, membrane-associated: 139815288; lysophospholipid hydrolase: Sws.
- CDP-diacylglycerol => Phosphatidylglycerophosphate. CDP-diacylglycerol + sn-Glycerol 3-phosphate <=> CMP + Phosphatidylglycerophosphate (R01801, EC 2.7.8.5). Catalysed by CDP-diacylglycerol---glycerol-3-phosphate 3-phosphatidyltransferase: Pgs1 (139821886).
- CDP-diacylglycerol + Phosphatidylglycerol => Cardiolipin. Phosphatidylglycerol + CDP-diacylglycerol <=> Cardiolipin + CMP (R02030, EC 2.7.8.41). Catalysed by cardiolipin synthase (CMP-forming): Cls (139822083).
- Monolysocardiolipin => Cardiolipin. Acyl-CoA + Monolysocardiolipin <=> CoA + Cardiolipin (R09037, EC 2.3.1.-). Catalysed by monolysocardiolipin acyltransferase: Taz (139813817); lysocardiolipin and lysophospholipid acyltransferase: 139814795.
- CDP-diacylglycerol => 1-Phosphatidyl-D-myo-inositol. CDP-diacylglycerol + myo-Inositol <=> CMP + 1-Phosphatidyl-D-myo-inositol (R01802, EC 2.7.8.11). Catalysed by CDP-diacylglycerol--inositol 3-phosphatidyltransferase: Pis (139815193).
- 1-Acylglycerophosphoinositol => 1-Phosphatidyl-D-myo-inositol. Acyl-CoA + 1-Acylglycerophosphoinositol <=> CoA + 1-Phosphatidyl-D-myo-inositol (R09034, EC 2.3.1.-). Catalysed by lysocardiolipin and lysophospholipid acyltransferase: 139814795; lysophospholipid acyltransferase 7: Frj (139821968); lysophosphatidic acid acyltransferase / lysophosphatidylinositol acyltransferase: 139821732.
- 1-Acyl-sn-glycero-3-phosphoserine => Phosphatidylserine. Acyl-CoA + 1-Acyl-sn-glycero-3-phosphoserine <=> CoA + Phosphatidylserine (R09035, EC 2.3.1.-). Catalysed by lysophospholipid acyltransferase 5: Nes; lysophospholipid acyltransferase 1/2: Oys.
- 1-Acyl-sn-glycero-3-phosphoglycerol => Phosphatidylglycerol. Acyl-CoA + 1-Acyl-sn-glycero-3-phosphoglycerol <=> CoA + Phosphatidylglycerol (R09036, EC 2.3.1.-). Catalysed by lysophosphatidylcholine acyltransferase / lyso-PAF acetyltransferase: Lpcat; lysocardiolipin and lysophospholipid acyltransferase: 139814795; lysophosphatidylglycerol acyltransferase 1: 139808425.

This pathway is Glycerophospholipid metabolism - Temnothorax longispinosus.
KEGG pathway tln00564
Class: Metabolism > Lipid metabolism

Modules complete in this genome
- Phosphatidylcholine (PC) biosynthesis, choline => PC (M00090)
- Phosphatidylethanolamine (PE) biosynthesis, ethanolamine => PE (M00092)
